Xylene degradation - Neomoorella carbonis
KEGG pathway ncj00622
Organism: Neomoorella carbonis (Prokaryotes > Bacteria > Clostridia > Neomoorella)
The steps and any description are KEGG's general ones. This genome's genes are matched to them by orthology.
Only part of this genome's gene assignments is listed here.
Class: Metabolism > Xenobiotics biodegradation and metabolism

[Reactions]
- 2-Hydroxy-2,4-pentadienoate => 4-Hydroxy-2-oxopentanoate. 2-Hydroxy-2,4-pentadienoate + H2O <=> 4-Hydroxy-2-oxopentanoate (R02601, EC 4.2.1.80). Catalysed by 2-keto-4-pentenoate hydratase: tesE (MCACP_19680).
- 4-Hydroxy-2-oxopentanoate => Pyruvate + Acetaldehyde. Acetaldehyde + Pyruvate <=> 4-Hydroxy-2-oxopentanoate (R00750, EC 4.1.3.39). Catalysed by 4-hydroxy 2-oxovalerate aldolase: MCACP_19660.
- Acetaldehyde <=> Acetyl-CoA. Acetaldehyde + CoA + NAD+ <=> Acetyl-CoA + NADH + H+ (R00228, EC 1.2.1.10). Catalysed by acetaldehyde dehydrogenase: MCACP_19670.
